Organism: Mixta tenebrionis. Proteins placed by automatic annotation (unreviewed entries).

Sub-pathway: D-fructose 6-phosphate from N-acetylneuraminate
Step 3 of 5: N-acylglucosamine-6-phosphate 2-epimerase (EC 5.1.3.9). Genes: nanE (FKM52_11095, A0A506V7V3)
  an N-acyl-D-glucosamine 6-phosphate = an N-acyl-D-mannosamine 6-phosphate [RHEA:23932]
Step 5 of 5: glucosamine-6-phosphate deaminase (EC 3.5.99.6). Genes: nagB (FKM52_14960, A0A506V5I6)
  alpha-D-glucosamine 6-phosphate + H2O = beta-D-fructose 6-phosphate + NH4(+) [RHEA:12172]

Pathway: N-acetylneuraminate degradation (amino-sugar metabolism) in Mixta tenebrionis.
